Phosphatidylinositol phosphate biosynthesis in Nocardioides anomalus

Class: Phospholipid metabolism. Proteins placed by automatic annotation (unreviewed entries).

Member. Genes: G5V58_12870 (A0A6G6WEK6)
  1,2-di-(9Z-octadecenoyl)-sn-glycero-3-cytidine-5'-diphosphate + 1D-myo-inositol 3-phosphate = 1,2-di-(9Z-octadecenoyl)-sn-glycero-3-phospho-(1D-myo-inositol-3-phosphate) + CMP + H(+) [RHEA:61216]
  a CDP-1,2-diacyl-sn-glycerol + 1D-myo-inositol 3-phosphate = a 1,2-diacyl-sn-glycero-3-phospho-(1D-myo-inositol-3-phosphate) + CMP + H(+) [RHEA:60504]
